Glutathione metabolism in Prevotella lascolaii (metagenomic species pangenome msp_0260)
Subsystem of Gut microbiome atlas model msp_0260, a genome-scale metabolic model of Prevotella lascolaii (metagenomic species pangenome msp_0260). It holds 6 reactions.
The model file names no subsystems; reactions are grouped by the subsystem or pathway that their identifiers have in BiGG, VMH, KEGG or MetaCyc, so a group may be only a fragment of its pathway.

reaction | equation | compartment | EC | gene rule | PMID
Isocitrate:NADP+ oxidoreductase (decarboxylating) | NADP + Isocitrate → NADPH + CO2 + 2-Oxoglutarate | cytosol | 1.1.1.42 | - | -
Glutathione:hydrogen-peroxide oxidoreductase | H2O2 + 2 GSH → 2 H2O + Oxidized glutathione | cytosol | 1.11.1.9 | - | -
glutathione hydralase (periplasmic) | H2O + GSH ⇌ L-Glutamate + Cys-Gly | cytosol | 2.3.2.2, 3.4.11.4 | - | -
membrane alanyl aminopeptidase | H2O + Cys-Gly ⇌ Glycine + L-Cysteine | cytosol | 3.4.11.2, 3.4.11.1, 3.4.11.23, 3.4.13.3 | - | -
2'-deoxyribonucleoside-diphosphate:tryparedoxin-disulfide | H2O + 2'-Deoxyribonucleoside diphosphate + Tryparedoxin disulfide → 2 H+ + Ribonucleoside diphosphate + Tryparedoxin | cytosol | 1.17.4.1 | - | -
2'-deoxyribonucleoside-diphosphate:trypanothione-disulfide | TSH + Ribonucleoside diphosphate → H2O + TSST + 2'-Deoxyribonucleoside diphosphate | cytosol | 1.17.4.1 | - | -